Pathway: Cysteine and methionine metabolism - Natronococcus occultus
KEGG pathway nou00270
Organism: Natronococcus occultus (Prokaryotes > Archaea > Methanobacteriota > Natronococcus)
Projected from a reference pathway through KEGG orthologs, so not all of it need apply to this organism.
Class: Metabolism > Amino acid metabolism

Cysteine and methionine are sulfur-containing amino acids. Cysteine is synthesized from serine through different pathways in different organism groups. In bacteria and plants, cysteine is converted from serine (via acetylserine) by transfer of hydrogen sulfide. In animals, methionine-derived homocysteine is used as sulfur source and its condensation product with serine (cystathionine) is converted to cysteine. Cysteine is metabolized to pyruvate in multiple routes. Methionine is an essential amino acid, which animals cannot synthesize. In bacteria and plants, methionine is synthesized from aspartate. S-Adenosylmethionine (SAM), synthesized from methionine and ATP, is a methyl group donor in many important transfer reactions including DNA methylation for regulation of gene expression. SAM may also be used to regenerate methionine in the methionine salvage pathway.

Cysteine biosynthesis, serine => cysteine (module M00021, complete in this genome)
Step 1: L-Serine <=> O-Acetyl-L-serine. L-Serine + Acetyl-CoA <=> O-Acetyl-L-serine + CoA (R00586, EC 2.3.1.30). Catalysed by serine O-acetyltransferase: Natoc_1431, Natoc_4044.
Step 2: O-Acetyl-L-serine + Hydrogen sulfide => L-Cysteine. O-Acetyl-L-serine + Hydrogen sulfide <=> L-Cysteine + Acetate (R00897, EC 2.5.1.47). Catalysed by cysteine synthase: Natoc_1559.

Methionine biosynthesis, aspartate => homoserine => methionine (module M00017, partly present)
Step 1: L-Aspartate => 4-Phospho-L-aspartate. ATP + L-Aspartate <=> ADP + 4-Phospho-L-aspartate (R00480, EC 2.7.2.4). Catalysed by aspartate kinase: Natoc_0006.
Step 2: 4-Phospho-L-aspartate => L-Aspartate 4-semialdehyde. L-Aspartate 4-semialdehyde + Orthophosphate + NADP+ <=> 4-Phospho-L-aspartate + NADPH + H+ (R02291, EC 1.2.1.11). Catalysed by aspartate-semialdehyde dehydrogenase: Natoc_3830.
Step 3: L-Aspartate 4-semialdehyde <=> L-Homoserine. L-Homoserine + NAD+ <=> L-Aspartate 4-semialdehyde + NADH + H+ (R01773, EC 1.1.1.3). Catalysed by homoserine dehydrogenase: Natoc_2126. Alternatively: L-Homoserine + NADP+ <=> L-Aspartate 4-semialdehyde + NADPH + H+ (R01775, EC 1.1.1.3). Catalysed by homoserine dehydrogenase: Natoc_2126.
Step 4: L-Homoserine <=> O-Succinyl-L-homoserine. Succinyl-CoA + L-Homoserine <=> CoA + O-Succinyl-L-homoserine (R01777, EC 2.3.1.46). Catalysed by homoserine O-acetyltransferase/O-succinyltransferase: Natoc_3944, Natoc_4129.
Step 5: O-Succinyl-L-homoserine => L-Cystathionine. Reaction R03260. No gene is listed for this step.
Step 6: From the product of step 3: L-Homoserine => O-Phospho-L-homoserine. ATP + L-Homoserine <=> ADP + O-Phospho-L-homoserine (R01771, EC 2.7.1.39). Catalysed by homoserine kinase: Natoc_2066.
Step 7: O-Phospho-L-homoserine => L-Cystathionine. Reaction R13363. No gene is listed for this step.
Step 8: L-Cystathionine => L-Homocysteine. Reaction R01286. No gene is listed for this step.
Step 9: L-Homocysteine => L-Methionine. 5-Methyltetrahydropteroyltri-L-glutamate + L-Homocysteine <=> Tetrahydropteroyltri-L-glutamate + L-Methionine (R04405, EC 2.1.1.14). Catalysed by 5-methyltetrahydropteroyltriglutamate--homocysteine methyltransferase: Natoc_2600, Natoc_2601, Natoc_4231.

Methionine degradation (module M00035, partly present)
Step 1: L-Methionine => S-Adenosyl-L-methionine. Orthophosphate + Diphosphate + S-Adenosyl-L-methionine <=> ATP + L-Methionine + H2O (R00177, EC 2.5.1.6). Catalysed by S-adenosylmethionine synthetase: Natoc_1565.
Step 2: S-Adenosyl-L-methionine => S-Adenosyl-L-homocysteine. Reaction R04858. No gene is listed for this step.
Step 3: S-Adenosyl-L-homocysteine => L-Homocysteine. S-Adenosyl-L-homocysteine + H2O <=> Adenosine + L-Homocysteine (R00192, EC 3.13.2.1). Catalysed by adenosylhomocysteinase: Natoc_3923.
Step 4: L-Serine + L-Homocysteine => L-Cystathionine. Reaction R01290. No gene is listed for this step.

Further reactions
5'-Methylthioadenosine => S-Methyl-5-thio-D-ribose 1-phosphate. 5'-Methylthioadenosine + Orthophosphate <=> Adenine + S-Methyl-5-thio-D-ribose 1-phosphate (R01402, EC 2.4.2.28). Catalysed by 5'-methylthioadenosine phosphorylase: Natoc_0604.
L-Homocysteine => L-Cystathionine. O-Acetyl-L-serine + L-Homocysteine <=> L-Cystathionine + Acetate (R10305, EC 2.5.1.134). Catalysed by cystathionine beta-synthase (O-acetyl-L-serine): Natoc_1061.
L-Cystathionine <=> L-Cysteine. L-Cystathionine + H2O <=> L-Cysteine + Ammonia + 2-Oxobutanoate (R01001, EC 4.4.1.1). Catalysed by cystathionine gamma-lyase: Natoc_2590.
Methanethiol => L-Methionine. O-Acetyl-L-homoserine + Methanethiol <=> L-Methionine + Acetate (R00651, EC 2.5.1.49). Catalysed by O-acetylhomoserine (thiol)-lyase: Natoc_0447, Natoc_3945.
5'-Methylthioadenosine => 5'-S-Methyl-5'-thioinosine. 5'-Methylthioadenosine + H2O <=> 5'-S-Methyl-5'-thioinosine + Ammonia (R09660, EC 3.5.4.31). Catalysed by 5-methylthioadenosine/S-adenosylhomocysteine deaminase: Natoc_1154, Natoc_1851, Natoc_3925.
S-Inosyl-L-homocysteine => S-Adenosyl-L-homocysteine. S-Adenosyl-L-homocysteine + H2O <=> S-Inosyl-L-homocysteine + Ammonia (R00193, EC 3.5.4.28). Catalysed by 5-methylthioadenosine/S-adenosylhomocysteine deaminase: Natoc_1154, Natoc_1851, Natoc_3925.
L-Homoserine => O-Acetyl-L-homoserine. Acetyl-CoA + L-Homoserine <=> CoA + O-Acetyl-L-homoserine (R01776, EC 2.3.1.31). Catalysed by homoserine O-acetyltransferase/O-succinyltransferase: Natoc_3944, Natoc_4129.
O-Acetyl-L-homoserine => L-Homocysteine. O-Acetyl-L-homoserine + Hydrogen sulfide <=> L-Homocysteine + Acetate (R01287, EC 2.5.1.49). Catalysed by O-acetylhomoserine (thiol)-lyase: Natoc_0447, Natoc_3945.
O-Acetyl-L-homoserine => L-Homocysteine. O-Acetyl-L-homoserine + Thiosulfate + Thioredoxin + H+ <=> L-Homocysteine + Sulfite + Thioredoxin disulfide + Acetate (R02026). Catalysed by O-acetylhomoserine (thiol)-lyase: Natoc_0447, Natoc_3945.
2-Oxobutanoate <=> (S)-2-Aminobutanoate. (S)-2-Aminobutanoate + 2-Oxoglutarate <=> 2-Oxobutanoate + L-Glutamate (R10991, EC 2.6.1.42). Catalysed by branched-chain amino acid aminotransferase: Natoc_0688, Natoc_2628.
L-Cysteine <=> Pyruvate. L-Cysteine + H2O <=> Hydrogen sulfide + Pyruvate + Ammonia (R00782, EC 4.4.1.1). Catalysed by cystathionine gamma-lyase: Natoc_2590.
3-Sulfino-L-alanine => 3-Sulfinylpyruvate. 3-Sulfino-L-alanine + 2-Oxoglutarate <=> 3-Sulfinylpyruvate + L-Glutamate (R02619, EC 2.6.1.1). Catalysed by aspartate aminotransferase: Natoc_0994, Natoc_3660, Natoc_4216.
Mercaptopyruvate => Pyruvate. Mercaptopyruvate + Thioredoxin <=> Hydrogen sulfide + Pyruvate + Thioredoxin disulfide (R03105, EC 2.8.1.2). Catalysed by thiosulfate/3-mercaptopyruvate sulfurtransferase: Natoc_0121, Natoc_0122, Natoc_1901.
L-Cysteine <=> Mercaptopyruvate. L-Cysteine + 2-Oxoglutarate <=> Mercaptopyruvate + Glutamate (R00896, EC 2.6.1.1). Catalysed by aspartate aminotransferase: Natoc_0994, Natoc_3660, Natoc_4216.
L-Cysteate <=> 3-Sulfopyruvate. L-Cysteate + 2-Oxoglutarate <=> 3-Sulfopyruvate + L-Glutamate (R02433, EC 2.6.1.1). Catalysed by aspartate aminotransferase: Natoc_0994, Natoc_3660, Natoc_4216.
L-Cystine => Thiocysteine. L-Cystine + H2O <=> Pyruvate + Ammonia + Thiocysteine (R02408, EC 4.4.1.1). Catalysed by cystathionine gamma-lyase: Natoc_2590.
3-Phosphonooxypyruvate <=> 3-Phospho-D-glycerate. 3-Phospho-D-glycerate + NAD+ <=> 3-Phosphonooxypyruvate + NADH + H+ (R01513, EC 1.1.1.95). Catalysed by D-3-phosphoglycerate dehydrogenase / 2-oxoglutarate reductase: Natoc_1240, Natoc_1265, Natoc_2789, Natoc_3938.
O-Phospho-L-serine => L-Cysteine. O-Phospho-L-serine + Hydrogen sulfide <=> L-Cysteine + Orthophosphate (R07274, EC 2.5.1.47). Catalysed by cysteine synthase: Natoc_1559.
(2R)-3-Sulfolactate <=> 3-Sulfopyruvate. (2R)-3-Sulfolactate + NAD+ <=> 3-Sulfopyruvate + NADH + H+ (R07136, EC 1.1.1.37). Catalysed by malate dehydrogenase: Natoc_4026.

Modules complete in this genome
Cysteine biosynthesis, serine => cysteine (M00021)
